Lipoprotein biosynthesis (diacylglyceryl transfer) in Naumannella halotolerans

Class: Protein modification. Proteins placed by automatic annotation (unreviewed entries).

Member: phosphatidylglycerol--prolipoprotein diacylglyceryl transferase (EC 2.5.1.145). Genes: lgt (CLV29_0575, A0A4R7J6V2), lgt (CLV29_1177, A0A4R7J8D0)
  L-cysteinyl-[prolipoprotein] + a 1,2-diacyl-sn-glycero-3-phospho-(1'-sn-glycerol) = an S-1,2-diacyl-sn-glyceryl-L-cysteinyl-[prolipoprotein] + sn-glycerol 1-phosphate + H(+) [RHEA:56712]
